A KEGG organism pathway
Organism: Thermococcus pacificus (Prokaryotes > Archaea > Methanobacteriota > Thermococcus)
The steps and any description are KEGG's general ones. This genome's genes are matched to them by orthology.

Reactions
  D-Glucose 1-phosphate => dTDP-glucose. dTTP + D-Glucose 1-phosphate <=> Diphosphate + dTDP-glucose (R02328, EC 2.7.7.24). Catalysed by glucose-1-phosphate thymidylyltransferase: A3L08_02960, A3L08_03035; UDP-N-acetylglucosamine diphosphorylase / glucose-1-phosphate thymidylyltransferase / UDP-N-acetylgalactosamine diphosphorylase / glucosamine-1-phosphate N-acetyltransferase / galactosamine-1-phosphate N-acetyltransferase: A3L08_05490.
  dTDP-glucose => dTDP-4-oxo-6-deoxy-D-glucose. dTDP-glucose <=> dTDP-4-oxo-6-deoxy-D-glucose + H2O (R06513, EC 4.2.1.46). Catalysed by dTDP-glucose 4,6-dehydratase: A3L08_03040.

Compounds on the reference map, across all species
D-Glucose 1-phosphate; dTDP-glucose; dTDP-4-amino-4,6-dideoxy-D-glucose; Acarbose; dTDP-4-oxo-6-deoxy-D-glucose; Validamycin A; 2-epi-5-epi-Valiolone; 2-epi-5-epi-Valiolone 7-phosphate; 5-epi-Valiolone 7-phosphate; 5-epi-Valiolone; 2-Keto-5-epi-valiolone; Valienone; Valienone 7-phosphate; Salbostatin; Cetoniacytone A; Validoxylamine A; alpha-D-Sedoheptulopyranose 7-phosphate; Acarbose 7IV-phosphate; 5-epi-Valiolol 7-phosphate; 1-epi-Valienol 7-phosphate; 1,7-Diphospho-1-epi-valienol; NDP-1-epi-valienol 7-phosphate; dTDP-acarviose-7-phosphate; 1-epi-Valienol 1-phosphate; NDP-1-epi-valienol; Salbostatin 6'-phosphate; Validamine 7-phosphate; Validone 7-phosphate; Validoxylamine A 7'-phosphate; 2-Amino-5-epi-valiolone; 2-Aminovalienone; Cetoniacytone B; Validamycin B; Valienol 1-phosphate; GDP-valienol; Valienol 7-phosphate

The pathway described above: Acarbose and validamycin biosynthesis - Thermococcus pacificus
KEGG pathway tpaf00525
Class: Metabolism > Biosynthesis of other secondary metabolites

Related pathways
  Pentose phosphate pathway; Amino sugar and nucleotide sugar metabolism
